Organism: Trema orientale. Proteins placed by automatic annotation (unreviewed entries).

Sub-pathway: (S)-malate from isocitrate
Step 1 of 2: isocitrate lyase (EC 4.1.3.1). Genes: TorRG33x02_108250 (A0A2P5F644)
  D-threo-isocitrate = glyoxylate + succinate [RHEA:13245]
Step 2 of 2: malate synthase (EC 2.3.3.9). Genes: TorRG33x02_084810 (A0A2P5FCY1)
  glyoxylate + acetyl-CoA + H2O = (S)-malate + CoA + H(+) [RHEA:18181]

Pathway: glyoxylate cycle (carbohydrate metabolism) in Trema orientale.
